Pathway: Biosynthesis of various antibiotics - Corynebacterium stationis
KEGG pathway csta00998
Organism: Corynebacterium stationis (Prokaryotes > Bacteria > Actinomycetota > Corynebacterium)
The steps and any description are KEGG's general ones. This genome's genes are matched to them by orthology.
Class: Metabolism > Biosynthesis of other secondary metabolites

Reactions
* Anthraniloyl-CoA => 2-Methylquinolin-4-ol. Anthraniloyl-CoA + 2 Malonyl-CoA <=> 2-Methylquinolin-4-ol + 3 CO2 + 3 CoA (R12049, EC 2.3.1.-). Catalysed by acyl carrier protein: CSTAT_04385.
* O-Phospho-L-serine => N-[(2S)-2-Amino-2-carboxyethyl]-L-glutamate. O-Phospho-L-serine + L-Glutamate <=> N-[(2S)-2-Amino-2-carboxyethyl]-L-glutamate + Orthophosphate (R11705, EC 2.5.1.140). Catalysed by N-(2-amino-2-carboxyethyl)-L-glutamate synthase: CSTAT_01340.
